L-phenylalanine biosynthesis in Megasphaera cerevisiae DSM 20462

Class: Amino-acid biosynthesis. Proteins placed by automatic annotation (unreviewed entries).

Sub-pathway: phenylpyruvate from prephenate
Step 1 of 1: prephenate dehydratase (EC 4.2.1.51). Genes: AB840_13170 (A0A0J6WUS6)
  prephenate + H(+) = 3-phenylpyruvate + CO2 + H2O [RHEA:21648]
